Lipoprotein biosynthesis (signal peptide cleavage) in Bifidobacterium reuteri DSM 23975

Class: Protein modification. Proteins placed by automatic annotation (unreviewed entries).

Other members. Genes: lspA (BREU_1868, A0A087CNY3)
